momilactone A biosynthesis

Organism: Oryza nivara
Source: OnivaraCyc enzyme list, placed on PMN pathways by enzyme name (computationally predicted pathway/genome database)

Reactions in order:
1. (-)-9β-pimara-7,15-diene + dioxygen + a reduced [NADPH-hemoprotein reductase] => (-)-9β-pimara-7,15-dien-19-ol + an oxidized [NADPH-hemoprotein reductase] + H2O (RXN-12880)
   no enzyme is linked to this step in the database
2. (-)-9β-pimara-7,15-dien-19-ol + dioxygen + a reduced [NADPH-hemoprotein reductase] => (-)-9β-pimara-7,15-dien-19-al + an oxidized [NADPH-hemoprotein reductase] + 2 H2O (RXN-12881)
   no enzyme is linked to this step in the database
3. (-)-9β-pimara-7,15-dien-19-al + dioxygen + a reduced [NADPH-hemoprotein reductase] => (-)-9β-pimara-7,15-dien-19-oate + an oxidized [NADPH-hemoprotein reductase] + H2O + H+ (RXN-12882)
   no enzyme is linked to this step in the database
4. (-)-9β-pimara-7,15-dien-19-oate => 3β-hydroxy-9β-pimara-7,15-diene-19,6β-olide (RXN-15399)
   no enzyme is linked to this step in the database
5. (-)-9β-pimara-7,15-diene + a reduced [NADPH-hemoprotein reductase] + dioxygen => 6β-hydroxy-syn-pimaradiene + an oxidized [NADPH-hemoprotein reductase] + H2O (EC 1.14.14.-; RXN-15452)
   no enzyme is linked to this step in the database
6. 6β-hydroxy-syn-pimaradiene => 3β-hydroxy-9β-pimara-7,15-diene-19,6β-olide (RXN-15453)
   no enzyme is linked to this step in the database
7. 3β-hydroxy-9β-pimara-7,15-diene-19,6β-olide + NAD(P)+ => momilactone A + NAD(P)H + H+ (EC 1.1.1.295; RXN-9290)
   enzyme: momilactone-A synthase, encoded by ONIVA04G02380
   follows step 4

Genes (1): ONIVA04G02380

Identifier: PWY-7477
Pathway class: Terpenoid Phytoalexin Biosynthesis
Linked pathways: (-)-9β-pimara-7,15-diene -> diterpene phytoalexins precursors biosynthesis
Expected taxonomic range: Embryophyta
Expected taxonomic range: Embryophyta
References: PMID 16956633, 12126415, 18071239, 19820317, 19662496, 20921179, 18216259, 20615111, 15341631, 15542489, 17141283, 19635799, 17498837, 18045629, 12226190, 15077625, 12081533, 12809715, 21758010, 21175892, 22215681, 17872948, 21620514, 19232772

Summary (from the reference record of this pathway):
Rice (Oryza sativa) is capable of producing a broad scope of about 15 different types of antimicrobial compounds in response to pathogenic attacks, for instance by the rice blast fungus Magnaporthe oryzae [PMID 16956633, 20615111]. Apart from the flavanone (S)-sakuranetin (see sakuranetin biosynthesis) all other phytoalexins formed in rice are diterpenoids such as momilactones (this pathway), phytocassanes (see phytocassanes biosynthesis, shared reactions), oryzalide (see oryzalide A biosynthesis) and oryzalexine (see oryzalexin D and E biosynthesis, oryzalexin A, B, and C biosynthesis, oryzalexin S). The latter belong to the labdane-related diterpenoids which basic formation is realized by bicyclyzation of geranylgeranyl diphosphate catalyzed by copalyl/labdadienyl diphosphate synthases (CPS) [PMID 15341631, 15542489]. The further cyclization/rearrangement of the resulting 9α-copalyl diphosphate or (-)-ent-copalyl diphosphate are carried out by proteins of the kaurene synthase like (KSL) type (see diterpene phytoalexins precursors biosynthesis) [PMID 17141283] to form the various olefins which give rise to the above mentioned diterpenoid phytoalexin subclasses. In contrast to microbes where gene clusters of co-regulated genes referred to as operons are a common feature in their genetic makeup [PMID 18216259] higher plants are rather known for the disparate distribution of unlinked genes in their genomes [PMID 19662496]. However, the discovery of physically linked groups of genes which are functionally connected and coregulated are an emerging theme in plant metabolism [PMID 20921179]. So far only a few of those gene clusters have been reported such as for the biosynthesis of benzoxazinoids in maize (see DIBOA-glucoside biosynthesis), the triterpenoids avenacins in oat (see avenacin A-1 biosynthesis, avenacin A-2 biosynthesis) and thalianol in Arabidopsis (see thalianol and derivatives biosynthesis) and the various diterpenoid phytoalexin classes in rice (this pathway, oryzalexin D and E biosynthesis, oryzalide A biosynthesis, phytocassanes biosynthesis, shared reactions) which originate from biosynthetic gene clusters on chromosome 2 and 4 [PMID 19662496]. According to their function as defense compounds against pathogen attacks the momilactones biosynthesis is inducible by various chemical and environmental factors such as the elicitors chitin oligosaccharide [PMID 19635799], cholate [PMID 18045629] and UV [PMID 17498837] and is also triggered by the plant hormone (-)-jasmonate [PMID 12226190]. Besides their role as phytoalexins momilactone A and momilactone B have been recognized as allelochemicals [PMID 15077625] involved in fending off the invasion of neighboring plants such as Lepidium sativum (cress) and Lactuca sativa (lettuce) [PMID 12809715, 12081533], Echinochloa crus-galli (barnyardgrass) [PMID 21758010] and Alisma plantago-aquatica (mad-dog weed, common water plantain). Momilactones have first been discovered in rice, characterized as growth inhibitors and structural elucidated and are one of the few natural diterpenoid phytoalexins for which a total synthesis in the laboratory has been achieved [PMID 12126415]. Although all of the diterpenoid phytoalexis observed in rice seem rather specific and appear to be restricted to the plant family Poaceae exceptions occur which indicate a broader distribution of these compounds within the realm of plants. Besides in rice momilactone A and momilactone B have been reported in the bryophytes, i.e. the moss Hypnum plumaeforme [PMID 18071239] where they are secreted in the environment proposed to act as phytoalexins and allelopathic agents to ensure pure and healthy colonies of the moss [PMID 19820317]. The occurrence of both mamilactones in the taxonomically distant moss has been discussed as a convergent or parallel evolution event reinforcing the defense system of the respective plants [PMID 21620514]. As observed in rice (-)-jasmonate also induces the biosynthesis of momilactones in Hypnum plumaeforme indicating that the formation of momilactones relates to biotic and abiotic stressors to which the moss might be exposed [PMID 19232772]. The momilactone A biosynthesis pathway and its reaction sequence is only partially known. The function of the cytochrome P450 dependend syn-pimaradiene oxidase (CYP99A3) catalyzing the formation of the momilactone intermediate (-)-9β-pimara-7,15-dien-19-oate has been determined, its encoding gene identified and the biochemistry of the reaction characterized. The observed transformation on C19 from a methyl to a carboxylic acid is one of the structural features of momilactone A [PMID 21175892] and the enzyme has been shown to be part of the momilactone biosynthetic gene cluster [PMID 17872948]. In order to complete the eponymous 19,6-γ-lactone ring of momilactone A the C6β-position must be hydroxylated which has been demonstrated with a multifunctional cytochrome P450 dependent 6-hydroxylase which utilized (-)-9β-pimara-7,15-diene yielding 6β-hydroxy-syn-pimaradiene [PMID 22215681]. However, it remains to be corroborated if this enzyme is involved at all and if so at what point of the biosynthetic sequence the 6β-hydroxylation occurs. The last step of the momilactone A formation is realized by the momilactone A synthase which catalyzes the ketonization of the hydroxyl group at C3 [PMID 17872948].
